Alanine, aspartate and glutamate metabolism - Francisella halioticida
KEGG pathway fha00250
Organism: Francisella halioticida (Prokaryotes > Bacteria > other Gammaproteobacteria > Francisella)
Projected from a reference pathway through KEGG orthologs, so not all of it need apply to this organism.
Class: Metabolism > Amino acid metabolism

GABA (gamma-Aminobutyrate) shunt (module M00027, partly present):
1. L-Glutamate => 4-Aminobutanoate. L-Glutamate <=> 4-Aminobutanoate + CO2 (R00261, EC 4.1.1.15). Catalysed by glutamate decarboxylase: CDV26_00380.
2. 4-Aminobutanoate <=> Succinate semialdehyde. Reaction R01648 or R10178. No gene is listed for this step.
3. Succinate semialdehyde => Succinate. Succinate semialdehyde + NAD+ + H2O <=> Succinate + NADH + H+ (R00713, EC 1.2.1.16). Catalysed by succinate-semialdehyde dehydrogenase / glutarate-semialdehyde dehydrogenase: gabD (CDV26_00980). Alternatively: Succinate semialdehyde + NADP+ + H2O <=> Succinate + NADPH + H+ (R00714, EC 1.2.1.16, 1.2.1.79). Catalysed by succinate-semialdehyde dehydrogenase / glutarate-semialdehyde dehydrogenase: gabD.

Further reactions:
- L-Glutamate <=> Ammonia + 2-Oxoglutarate. L-Glutamate + NADP+ + H2O <=> 2-Oxoglutarate + Ammonia + NADPH + H+ (R00248, EC 1.4.1.13, 1.4.1.4). Catalysed by glutamate dehydrogenase (NADP+): CDV26_02735; glutamate synthase (NADPH) small chain: CDV26_07095.
- L-Glutamine + 2-Oxoglutarate => L-Glutamate. 2 L-Glutamate + NADP+ <=> L-Glutamine + 2-Oxoglutarate + NADPH + H+ (R00114, EC 1.4.1.13). Catalysed by glutamate synthase (NADPH) small chain: CDV26_07095.
- L-Glutamate => L-Glutamine. ATP + L-Glutamate + Ammonia <=> ADP + Orthophosphate + L-Glutamine (R00253, EC 6.3.1.2). Catalysed by glutamine synthetase: CDV26_01670.
- L-Glutamine => Ammonia + L-Glutamate. L-Glutamine + H2O <=> L-Glutamate + Ammonia (R00256, EC 3.5.1.2, 6.3.5.5). Catalysed by glutaminase: glsA (CDV26_01665); carbamoyl-phosphate synthase large subunit: CDV26_00495; carbamoyl-phosphate synthase small subunit: CDV26_00500.
- L-Glutamine => Carbamoyl phosphate. 2 ATP + L-Glutamine + HCO3- + H2O <=> 2 ADP + Orthophosphate + L-Glutamate + Carbamoyl phosphate (R00575, EC 6.3.5.5). Catalysed by carbamoyl-phosphate synthase large subunit: CDV26_00495; carbamoyl-phosphate synthase small subunit: CDV26_00500.
- 2-Oxoglutaramate => 2-Oxoglutarate. 2-Oxoglutaramate + H2O <=> 2-Oxoglutarate + Ammonia (R00269, EC 3.5.1.3). Catalysed by omega-amidase: CDV26_06555.
- L-Glutamine => D-Glucosamine 6-phosphate. L-Glutamine + D-Fructose 6-phosphate <=> L-Glutamate + D-Glucosamine 6-phosphate (R00768, EC 2.6.1.16). Catalysed by glutamine---fructose-6-phosphate transaminase (isomerizing): CDV26_04415, glmS (CDV26_08745).
- L-Glutamine => 5-Phosphoribosylamine. 5-Phosphoribosylamine + Diphosphate + L-Glutamate <=> L-Glutamine + 5-Phospho-alpha-D-ribose 1-diphosphate + H2O (R01072, EC 2.4.2.14). Catalysed by amidophosphoribosyltransferase: CDV26_00390.
- (S)-1-Pyrroline-5-carboxylate <=> L-Glutamate. (S)-1-Pyrroline-5-carboxylate + NAD+ + 2 H2O <=> L-Glutamate + NADH + H+ (R00707, EC 1.2.1.88). Catalysed by RHH-type transcriptional regulator, proline utilization regulon repressor / proline dehydrogenase / delta 1-pyrroline-5-carboxylate dehydrogenase: CDV26_06770.
- (S)-1-Pyrroline-5-carboxylate <=> L-Glutamate. (S)-1-Pyrroline-5-carboxylate + NADP+ + 2 H2O <=> L-Glutamate + NADPH + H+ (R00708, EC 1.2.1.88). Catalysed by RHH-type transcriptional regulator, proline utilization regulon repressor / proline dehydrogenase / delta 1-pyrroline-5-carboxylate dehydrogenase: CDV26_06770.
- 2-Oxosuccinamate => Oxaloacetate. 2-Oxosuccinamate + H2O <=> Oxaloacetate + Ammonia (R00348, EC 3.5.1.3). Catalysed by omega-amidase: CDV26_06555.
- L-Aspartate <=> Oxaloacetate. L-Aspartate + 2-Oxoglutarate <=> Oxaloacetate + L-Glutamate (R00355, EC 2.6.1.1). Catalysed by aspartate aminotransferase: CDV26_01790, CDV26_04985, CDV26_09750.
- L-Aspartate => Oxaloacetate. L-Aspartate + H2O + Oxygen <=> Oxaloacetate + Ammonia + Hydrogen peroxide (R00357, EC 1.4.3.16). Catalysed by L-aspartate oxidase: nadB (CDV26_04610).
- L-Asparagine => L-Aspartate. L-Asparagine + H2O <=> L-Aspartate + Ammonia (R00485, EC 3.5.1.1). Catalysed by L-asparaginase: CDV26_07215; L-asparaginase / beta-aspartyl-peptidase: CDV26_03790.
- L-Aspartate <=> L-Asparagine. ATP + L-Aspartate + L-Glutamine + H2O <=> AMP + Diphosphate + L-Asparagine + L-Glutamate (R00578, EC 6.3.5.4). Catalysed by asparagine synthase (glutamine-hydrolysing): asnB (CDV26_02655).
- L-Aspartate => N6-(1,2-Dicarboxyethyl)-AMP. GTP + IMP + L-Aspartate <=> GDP + Orthophosphate + N6-(1,2-Dicarboxyethyl)-AMP (R01135, EC 6.3.4.4). Catalysed by adenylosuccinate synthase: CDV26_01710.
- N6-(1,2-Dicarboxyethyl)-AMP => Fumarate. N6-(1,2-Dicarboxyethyl)-AMP <=> Fumarate + AMP (R01083, EC 4.3.2.2). Catalysed by adenylosuccinate lyase: CDV26_00440.
- L-Aspartate => N-Carbamoyl-L-aspartate. Carbamoyl phosphate + L-Aspartate <=> Orthophosphate + N-Carbamoyl-L-aspartate (R01397, EC 2.1.3.2). Catalysed by aspartate carbamoyltransferase catalytic subunit: pyrB (CDV26_00490).
- L-Aspartate => N-(L-Arginino)succinate. ATP + L-Citrulline + L-Aspartate <=> AMP + Diphosphate + N-(L-Arginino)succinate (R01954, EC 6.3.4.5). Catalysed by argininosuccinate synthase: CDV26_02490.
- N-(L-Arginino)succinate => Fumarate. N-(L-Arginino)succinate <=> Fumarate + L-Arginine (R01086, EC 4.3.2.1). Catalysed by argininosuccinate lyase: argH (CDV26_02485).
